# Staphylococcus aureus GHA2

Carbohydrate-active enzymes of this genome, by CAZy family (locus or protein name [GenBank protein]).
Taxonomy ID: 1280
Lineage: cellular organisms; Bacteria; Bacillati; Bacillota; Bacilli; Caryophanales; Staphylococcaceae; Staphylococcus
Glycoside Hydrolases (GH) in 13 proteins; GlycosylTransferases (GT) in 22 proteins; Polysaccharide Lyases (PL) in 1 proteins; Carbohydrate Esterases (CE) in 2 proteins; Carbohydrate-Binding Modules (CBM) in 6 proteins

GH1 (2): F2X76_04415 [QER30139.1]; F2X76_08295 (LacG) [QER30860.1]
GH13 (2): F2X76_03445 (TreC) [QER29958.1]; F2X76_11910 [QER31470.1]
GH32 (1): F2X76_09145 [QER31008.1]
GH73 (5): F2X76_07695 [QER31889.1]; F2X76_01250 [QER29567.1]; F2X76_05850 [QER30404.1]; F2X76_10570 [QER31216.1]; F2X76_00495 [QER29426.1]
GH170 (1): F2X76_04805 [QER31869.1]
GHnc (2): F2X76_08815 (SceD) [QER30952.1]; F2X76_06285 (IsaA) [QER30484.1]
GT2 (5): F2X76_06315 [QER30489.1]; F2X76_02460 [QER29796.1]; F2X76_04455 [QER30146.1]; F2X76_05740 (PgaC) [QER30383.1]; F2X76_02135 [QER29732.1]
GT4 (8): F2X76_02855 [QER29869.1]; F2X76_00590 (fragment) [QER29445.1]; F2X76_04975 [QER30241.1]; F2X76_05110 [QER30268.1]; F2X76_12165 (BshA) [QER31518.1]; F2X76_04960 [QER30238.1]; F2X76_05830 (GtfA) [QER30400.1]; F2X76_02860 [QER29870.1]
GT8 (1): F2X76_05835 (GtfB) [QER30401.1]
GT26 (1): F2X76_02480 [QER29800.1]
GT28 (2): F2X76_12370 [QER31557.1]; F2X76_00700 [QER29462.1]
GT51 (3): F2X76_10805 [QER31260.1]; F2X76_09840 [QER31121.1]; F2X76_12205 [QER31526.1]
GT119 (2): F2X76_00180 [QER29365.1]; F2X76_08890 [QER30964.1]
PL8 (1): F2X76_08225 [QER30847.1]
CE4 (1): F2X76_05730 (IcaB) [QER30381.1]
CE9 (1): F2X76_02150 (NagA) [QER29735.1]
CBM50 (4): F2X76_12045 (EbpS) [QER31496.1]; F2X76_01835 [QER29674.1]; F2X76_13295 [QER31729.1]; F2X76_05205 (SpA) [QER30287.1]
CBM50+CBM50 (1): F2X76_02335 [QER29771.1]
CBM50+CBM50+CBM50 (1): F2X76_03500 (AaA) [QER29968.1]